A KEGG organism pathway
Organism: Caulobacter mirabilis (Prokaryotes > Bacteria > Alphaproteobacteria > Caulobacter)
Genes are placed on KEGG's reference pathway by orthology. The organism may not use every step.

Reactions:
  D-Glucose 1-phosphate => UDP-glucose. UTP + D-Glucose 1-phosphate <=> Diphosphate + UDP-glucose (R00289, EC 2.7.7.9). Catalysed by UTP--glucose-1-phosphate uridylyltransferase: CSW64_17010.
  D-Glucose 1-phosphate <=> D-Glucose 6-phosphate (R08639, EC 5.4.2.2). Catalysed by phosphomannomutase / phosphoglucomutase: CSW64_16960.
  D-Glucose => D-Glucose 6-phosphate. ATP + D-Glucose <=> ADP + D-Glucose 6-phosphate (R00299, EC 2.7.1.2). Catalysed by glucokinase: CSW64_08275.
  D-Glucose 6-phosphate <=> D-Fructose 6-phosphate (R00771, EC 5.3.1.9). Catalysed by glucose-6-phosphate isomerase: CSW64_01945.
  alpha,alpha'-Trehalose 6-phosphate => alpha,alpha-Trehalose. alpha,alpha'-Trehalose 6-phosphate + H2O <=> alpha,alpha-Trehalose + Orthophosphate (R02778, EC 3.1.3.12). Catalysed by trehalose 6-phosphate phosphatase: otsB (CSW64_12375).
  6-Phospho-beta-D-glucosyl-(1,4)-D-glucose => D-Glucose 6-phosphate + D-Glucose. 6-Phospho-beta-D-glucosyl-(1,4)-D-glucose + H2O <=> D-Glucose + D-Glucose 6-phosphate (R00839, EC 3.2.1.86). Catalysed by 6-phospho-beta-glucosidase: CSW64_07365.
  Maltose => D-Glucose. Maltose + H2O <=> 2 D-Glucose (R00028, EC 3.2.1.20). Catalysed by alpha-glucosidase: CSW64_02180.
  Sucrose => D-Glucose + D-Fructose. Sucrose + H2O <=> D-Fructose + D-Glucose (R00801, EC 3.2.1.20). Catalysed by alpha-glucosidase: CSW64_02180.
  D-Fructose => D-Fructose 6-phosphate. ATP + D-Fructose <=> ADP + D-Fructose 6-phosphate (R00760, EC 2.7.1.4). Catalysed by fructokinase: CSW64_09635.

Name of this pathway: Starch and sucrose metabolism - Caulobacter mirabilis
KEGG pathway cmb00500
Class: Metabolism > Carbohydrate metabolism
